Staphyloxanthin biosynthesis in Priestia aryabhattai

Class: Carotenoid biosynthesis. Proteins placed by automatic annotation (unreviewed entries).

Other members. Genes: HNP21_001736 (A0A7W3N933)
